A KEGG organism pathway
Organism: Leisingera aquaemixtae (Prokaryotes > Bacteria > Alphaproteobacteria > Leisingera)
Genes are placed on KEGG's reference pathway by orthology. The organism may not use every step.

Reactions:
* Anthranilate => Anthraniloyl-CoA. ATP + Anthranilate + CoA <=> AMP + Diphosphate + Anthraniloyl-CoA (R00982, EC 6.2.1.32). Catalysed by 2-aminobenzoate-CoA ligase: R2C4_11680.
* Anthraniloyl-CoA => 2-Amino-5-oxocyclohex-1-enecarbonyl-CoA. Anthraniloyl-CoA + Oxygen + 2 NADH + 2 H+ <=> 2-Amino-5-oxocyclohex-1-enecarbonyl-CoA + H2O + 2 NAD+ (R03998, EC 1.14.13.40). Catalysed by anthraniloyl-CoA monooxygenase: R2C4_11705.
* Anthraniloyl-CoA => 2-Amino-5-oxocyclohex-1-enecarbonyl-CoA. Anthraniloyl-CoA + Oxygen + 2 NADPH + 2 H+ <=> 2-Amino-5-oxocyclohex-1-enecarbonyl-CoA + H2O + 2 NADP+ (R03999, EC 1.14.13.40). Catalysed by anthraniloyl-CoA monooxygenase: R2C4_11705.
* Benzoyl phosphate => Benzoate. Benzoyl phosphate + H2O <=> Benzoate + Orthophosphate (R01421, EC 3.6.1.7). Catalysed by acylphosphatase: R2C4_07485.
* Benzonitrile => Benzamide. Benzonitrile + H2O <=> Benzamide (R05596, EC 4.2.1.84). Catalysed by nitrile hydratase subunit alpha: nthA (R2C4_11935); nitrile hydratase subunit beta: nthB (R2C4_11930).
* Benzamide => Benzoate. Benzamide + H2O <=> Benzoate + Ammonia (R05590, EC 3.5.1.4). Catalysed by amidase: R2C4_10620.

This pathway is Aminobenzoate degradation - Leisingera aquaemixtae.
KEGG pathway laqu00627
Class: Metabolism > Xenobiotics biodegradation and metabolism
